MapMan bin: Lipid metabolism > fatty acid biosynthesis > fatty acid desaturation > electron supply
Species: Oryza sativa ssp. japonica
Database: MapMan bin assignment (PLAZA 5.0)
Identifier: 5.1.7.1
Parent bin: Lipid metabolism > fatty acid biosynthesis > fatty acid desaturation
Child terms with annotated genes: Lipid metabolism > fatty acid biosynthesis > fatty acid desaturation > electron supply > NADH:cytochrome-b5 reductase (CBR1) (2); Lipid metabolism > fatty acid biosynthesis > fatty acid desaturation > electron supply > cytochrome electron shuttle hemoprotein (Cyt-b5) (5)

Lipid metabolism > fatty acid biosynthesis > fatty acid desaturation > electron supply > NADH:cytochrome-b5 reductase (CBR1) (2):
- LOC4327480 (NADH--cytochrome b5 reductase 1)
- LOC4339153 (NADH--cytochrome b5 reductase 1)

Lipid metabolism > fatty acid biosynthesis > fatty acid desaturation > electron supply > cytochrome electron shuttle hemoprotein (Cyt-b5) (5):
- LOC4349127 (cytochrome b5)
- LOC4351805 (uncharacterized LOC4351805)
- LOC4323846 (cytochrome b5-like)
- LOC4330160 (cytochrome b5)
- LOC4337583 (cytochrome b5-like)
